FAD biosynthesis in Fontibacillus phaseoli

Class: Cofactor biosynthesis. Proteins placed by automatic annotation (unreviewed entries).

Sub-pathway: FAD from FMN
Step 1 of 1: FAD synthase (EC 2.7.7.2); riboflavin kinase (EC 2.7.1.26). Genes: DFP94_1026 (A0A369BI58)
  FMN + ATP + H(+) = FAD + diphosphate [RHEA:17237]
  riboflavin + ATP = FMN + ADP + H(+) [RHEA:14357]
